Lipoprotein biosynthesis (signal peptide cleavage) in Bizionia myxarmorum

Class: Protein modification. Proteins placed by automatic annotation (unreviewed entries).

Other members. Genes: lspA (ES674_00485, A0A5D0R9W1), lspA (ES674_03735, A0A5D0RDY3)
